Zpz_sc01397.1.g00150.1.am.mk targets (part 2 of 2)
Zoysia pacifica, PlantRegMap

Genes with the motif in their promoter, continued:
Zpz_sc00481.1.g00040.1.sm.mkhc, Zpz_sc00357.1.g00300.1.am.mk, Zpz_sc01859.1.g00060.1.am.mkhc, Zpz_sc02072.1.g00080.1.sm.mkhc, Zpz_sc02117.1.g00010.1.am.mk, Zpz_sc00847.1.g00150.1.am.mk, Zpz_sc00062.1.g00130.1.am.mk, Zpz_sc01355.1.g00090.1.sm.mk, Zpz_sc00039.1.g00700.1.sm.mkhc, Zpz_sc00020.1.g00800.1.am.mk, Zpz_sc00021.1.g00520.1.sm.mk, Zpz_sc01241.1.g00240.1.sm.mkhc, Zpz_sc01387.1.g00040.1.am.mk, Zpz_sc00609.1.g00100.1.sm.mkhc, Zpz_sc01963.1.g00150.1.sm.mkhc, Zpz_sc02248.1.g00040.1.am.mk, Zpz_sc01131.1.g00030.1.am.mk, Zpz_sc01761.1.g00060.1.am.mk, Zpz_sc01258.1.g00150.1.am.mkhc, Zpz_sc00711.1.g00090.1.am.mk, Zpz_sc01623.1.g00070.1.sm.mkhc, Zpz_sc01748.1.g00030.1.sm.mk, Zpz_sc00875.1.g00010.1.sm.mk, Zpz_sc02571.1.g00040.1.am.mk, Zpz_sc00890.1.g00200.1.sm.mkhc,
Zpz_sc01221.1.g00100.1.sm.mkhc, Zpz_sc00115.1.g00130.1.sm.mkhc, Zpz_sc00071.1.g00280.1.am.mkhc, Zpz_sc00046.1.g00070.1.sm.mkhc, Zpz_sc00048.1.g00280.1.am.mk, Zpz_sc00251.1.g00200.1.sm.mkhc, Zpz_sc00796.1.g00120.1.sm.mk, Zpz_sc00898.1.g00070.1.am.mk, Zpz_sc00158.1.g00060.1.am.mk, Zpz_sc00041.1.g00260.1.am.mk, Zpz_sc00433.1.g00160.1.am.mk, Zpz_sc01778.1.g00070.1.am.mk, Zpz_sc00398.1.g00140.1.am.mk, Zpz_sc05231.1.g00020.1.am.mk, Zpz_sc00026.1.g00580.1.sm.mkhc, Zpz_sc00121.1.g00220.1.sm.mkhc, Zpz_sc00791.1.g00020.1.sm.mkhc, Zpz_sc00812.1.g00170.1.sm.mkhc, Zpz_sc00929.1.g00110.1.am.mk, Zpz_sc01651.1.g00010.1.am.mk, Zpz_sc02088.1.g00050.1.sm.mkhc, Zpz_sc00287.1.g00110.1.am.mk, Zpz_sc00090.1.g00660.1.am.mk, Zpz_sc00022.1.g00560.1.sm.mkhc, Zpz_sc00001.1.g02190.1.am.mk,
Zpz_sc00977.1.g00010.1.sm.mk, Zpz_sc00259.1.g00110.1.sm.mkhc, Zpz_sc00050.1.g00360.1.sm.mk, Zpz_sc01287.1.g00050.1.am.mk, Zpz_sc00919.1.g00250.1.am.mk, Zpz_sc05732.1.g00010.1.am.mk, Zpz_sc00664.1.g00050.1.am.mk, Zpz_sc02204.1.g00120.1.sm.mkhc, Zpz_sc00771.1.g00070.1.am.mk, Zpz_sc00392.1.g00110.1.sm.mkhc, Zpz_sc00001.1.g02710.1.sm.mkhc, Zpz_sc00164.1.g00220.1.sm.mk, Zpz_sc00007.1.g00600.1.sm.mk, Zpz_sc03855.1.g00030.1.sm.mk, Zpz_sc00687.1.g00240.1.sm.mkhc, Zpz_sc00055.1.g00330.1.sm.mkhc, Zpz_sc00381.1.g00170.1.sm.mk, Zpz_sc02738.1.g00020.1.am.mk, Zpz_sc02209.1.g00070.1.sm.mkhc, Zpz_sc02943.1.g00060.1.sm.mkhc, Zpz_sc02226.1.g00020.1.am.mk, Zpz_sc00101.1.g00110.1.am.mk, Zpz_sc04024.1.g00030.1.sm.mkhc, Zpz_sc07092.1.g00010.1.am.mk, Zpz_sc00076.1.g00040.1.am.mk,
Zpz_sc00721.1.g00170.1.am.mk, Zpz_sc00376.1.g00160.1.sm.mk, Zpz_sc00243.1.g00020.1.sm.mkhc, Zpz_sc00463.1.g00080.1.am.mk, Zpz_sc04388.1.g00010.1.sm.mkhc, Zpz_sc01269.1.g00110.1.am.mk, Zpz_sc00263.1.g00340.1.sm.mkhc, Zpz_sc01095.1.g00200.1.am.mkhc, Zpz_sc00709.1.g00220.1.am.mk, Zpz_sc05214.1.g00020.1.sm.mk, Zpz_sc05966.1.g00010.1.es.mkhc, Zpz_sc01970.1.g00100.1.am.mk, Zpz_sc06650.1.g00010.1.sm.mk, Zpz_sc01774.1.g00020.1.sm.mkhc, Zpz_sc00274.1.g00090.1.am.mk, Zpz_sc02226.1.g00060.1.sm.mkhc, Zpz_sc00485.1.g00050.1.sm.mkhc, Zpz_sc02540.1.g00050.1.am.mk, Zpz_sc00093.1.g00060.1.sm.mk, Zpz_sc01078.1.g00250.1.sm.mkhc, Zpz_sc00237.1.g00360.1.am.mk, Zpz_sc02627.1.g00070.1.sm.mkhc, Zpz_sc01437.1.g00200.1.sm.mkhc, Zpz_sc08342.1.g00010.1.am.mk, Zpz_sc00994.1.g00080.1.sm.mk,
Zpz_sc04286.1.g00020.1.am.mk, Zpz_sc00099.1.g00090.1.am.mk, Zpz_sc04626.1.g00010.1.am.mk, Zpz_sc01020.1.g00080.1.am.mk, Zpz_sc00391.1.g00180.1.sm.mk, Zpz_sc01681.1.g00030.1.sm.mkhc, Zpz_sc00361.1.g00200.1.sm.mk, Zpz_sc00620.1.g00050.1.am.mk, Zpz_sc00893.1.g00150.1.am.mk, Zpz_sc01697.1.g00180.1.sm.mkhc, Zpz_sc00282.1.g00140.1.sm.mk, Zpz_sc00462.1.g00020.1.am.mkhc, Zpz_sc01847.1.g00110.1.am.mk, Zpz_sc01766.1.g00040.1.sm.mkhc, Zpz_sc02463.1.g00120.1.sm.mkhc, Zpz_sc02336.1.g00130.1.am.mk, Zpz_sc00033.1.g00240.1.sm.mk, Zpz_sc02071.1.g00030.1.sm.mkhc, Zpz_sc01935.1.g00030.1.sm.mkhc, Zpz_sc01745.1.g00120.1.sm.mkhc, Zpz_sc00673.1.g00110.1.sm.mkhc, Zpz_sc00306.1.g00390.1.sm.mkhc, Zpz_sc00060.1.g00880.1.sm.mkhc, Zpz_sc00060.1.g00790.1.sm.mkhc, Zpz_sc04112.1.g00020.1.sm.mkhc,
Zpz_sc00945.1.g00100.1.sm.mkhc, Zpz_sc00096.1.g00380.1.am.mk, Zpz_sc00497.1.g00020.1.sm.mk, Zpz_sc01431.1.g00230.1.sm.mkhc, Zpz_sc00104.1.g00410.1.sm.mkhc, Zpz_sc00002.1.g00880.1.am.mk, Zpz_sc01775.1.g00080.1.am.mkhc, Zpz_sc04672.1.g00030.1.sm.mkhc, Zpz_sc00002.1.g01620.1.am.mkhc, Zpz_sc01544.1.g00020.1.am.mk, Zpz_sc00088.1.g00230.1.sm.mkhc, Zpz_sc01034.1.g00100.1.am.mkhc, Zpz_sc00463.1.g00130.1.am.mk, Zpz_sc08614.1.g00010.1.am.mk, Zpz_sc02857.1.g00030.1.sm.mkhc, Zpz_sc00016.1.g01070.1.am.mk, Zpz_sc03472.1.g00030.1.am.mk, Zpz_sc01132.1.g00130.1.sm.mkhc, Zpz_sc02146.1.g00040.1.sm.mk, Zpz_sc00816.1.g00110.1.sm.mkhc, Zpz_sc00360.1.g00220.1.am.mk, Zpz_sc01005.1.g00080.1.sm.mkhc, Zpz_sc00203.1.g00020.1.am.mk, Zpz_sc00165.1.g00150.1.am.mk, Zpz_sc00465.1.g00210.1.sm.mkhc,
Zpz_sc01348.1.g00040.1.sm.mkhc, Zpz_sc00628.1.g00230.1.am.mk, Zpz_sc03667.1.g00040.1.sm.mkhc, Zpz_sc11752.1.g00010.1.am.mk, Zpz_sc00527.1.g00310.1.sm.mkhc, Zpz_sc00005.1.g00450.1.am.mk, Zpz_sc01864.1.g00100.1.am.mk, Zpz_sc01435.1.g00100.1.sm.mkhc, Zpz_sc00053.1.g00590.1.sm.mkhc, Zpz_sc00812.1.g00240.1.sm.mkhc, Zpz_sc01608.1.g00130.1.sm.mkhc, Zpz_sc00086.1.g00360.1.am.mkhc, Zpz_sc01500.1.g00110.1.am.mk, Zpz_sc01182.1.g00070.1.am.mk, Zpz_sc01707.1.g00150.1.am.mkhc, Zpz_sc01336.1.g00030.1.am.mkhc, Zpz_sc00165.1.g00160.1.sm.mkhc, Zpz_sc00056.1.g00240.1.am.mk, Zpz_sc00126.1.g00200.1.am.mk, Zpz_sc01269.1.g00120.1.sm.mkhc, Zpz_sc00278.1.g00480.1.sm.mkhc, Zpz_sc01022.1.g00080.1.sm.mkhc, Zpz_sc00907.1.g00150.1.sm.mk, Zpz_sc04368.1.g00020.1.sm.mkhc, Zpz_sc00714.1.g00120.1.sm.mk,
Zpz_sc03264.1.g00060.1.sm.mkhc, Zpz_sc00189.1.g00250.1.am.mk, Zpz_sc01807.1.g00080.1.sm.mk, Zpz_sc00171.1.g00100.1.sm.mkhc, Zpz_sc00003.1.g00340.1.sm.mkhc, Zpz_sc00090.1.g00620.1.am.mk, Zpz_sc02447.1.g00100.1.sm.mk, Zpz_sc00030.1.g00630.1.sm.mkhc, Zpz_sc00522.1.g00280.1.sm.mk, Zpz_sc02540.1.g00040.1.am.mk, Zpz_sc03052.1.g00060.1.am.mkhc, Zpz_sc01591.1.g00050.1.sm.mkhc, Zpz_sc00294.1.g00320.1.sm.mk, Zpz_sc00556.1.g00150.1.sm.mkhc, Zpz_sc00476.1.g00020.1.am.mk, Zpz_sc01694.1.g00210.1.am.mk, Zpz_sc04417.1.g00050.1.am.mk, Zpz_sc02618.1.g00080.1.am.mk, Zpz_sc00058.1.g00150.1.am.mk, Zpz_sc00274.1.g00100.1.sm.mkhc, Zpz_sc01945.1.g00060.1.sm.mkhc, Zpz_sc02509.1.g00090.1.am.mk, Zpz_sc04858.1.g00020.1.am.mk, Zpz_sc03196.1.g00050.1.sm.mkhc, Zpz_sc00981.1.g00150.1.am.mk,
Zpz_sc00021.1.g00220.1.am.mk, Zpz_sc05234.1.g00020.1.sm.mkhc, Zpz_sc00171.1.g00510.1.am.mk, Zpz_sc02328.1.g00070.1.sm.mkhc, Zpz_sc01019.1.g00290.1.sm.mk, Zpz_sc03090.1.g00030.1.sm.mk, Zpz_sc01555.1.g00050.1.sm.mkhc, Zpz_sc04433.1.g00010.1.am.mk, Zpz_sc01931.1.g00040.1.sm.mkhc, Zpz_sc01384.1.g00140.1.am.mk, Zpz_sc01198.1.g00020.1.sm.mkhc, Zpz_sc01131.1.g00020.1.am.mk, Zpz_sc00454.1.g00120.1.am.mk, Zpz_sc00912.1.g00070.1.sm.mkhc, Zpz_sc00026.1.g00040.1.am.mk, Zpz_sc00109.1.g00390.1.es.mkhc, Zpz_sc00447.1.g00030.1.sm.mk, Zpz_sc00031.1.g00960.1.am.mk, Zpz_sc00041.1.g00040.1.am.mk, Zpz_sc00294.1.g00310.1.am.mkhc, Zpz_sc00028.1.g00350.1.am.mk, Zpz_sc00330.1.g00110.1.sm.mkhc, Zpz_sc00014.1.g00460.1.am.mkhc, Zpz_sc00686.1.g00070.1.sm.mk, Zpz_sc02440.1.g00020.1.am.mk,
Zpz_sc00373.1.g00160.1.sm.mk, Zpz_sc00888.1.g00090.1.sm.mk, Zpz_sc03232.1.g00050.1.sm.mkhc, Zpz_sc00210.1.g00350.1.sm.mk, Zpz_sc01253.1.g00220.1.sm.mk, Zpz_sc01866.1.g00080.1.sm.mk, Zpz_sc00267.1.g00080.1.sm.mk, Zpz_sc00730.1.g00020.1.am.mk, Zpz_sc00484.1.g00130.1.sm.mkhc, Zpz_sc04854.1.g00010.1.am.mk, Zpz_sc00191.1.g00050.1.am.mk, Zpz_sc00060.1.g00220.1.am.mk, Zpz_sc00007.1.g01760.1.am.mk, Zpz_sc00234.1.g00570.1.sm.mkhc, Zpz_sc00529.1.g00310.1.sm.mk, Zpz_sc01694.1.g00160.1.sm.mk, Zpz_sc00627.1.g00190.1.am.mk, Zpz_sc00399.1.g00290.1.am.mk, Zpz_sc00511.1.g00030.1.sm.mkhc, Zpz_sc02290.1.g00010.1.am.mk, Zpz_sc01709.1.g00050.1.am.mk, Zpz_sc00002.1.g01300.1.am.mkhc, Zpz_sc02155.1.g00020.1.sm.mkhc, Zpz_sc00028.1.g00340.1.sm.mk, Zpz_sc01253.1.g00190.1.sm.mkhc,
Zpz_sc01466.1.g00020.1.am.mk, Zpz_sc00924.1.g00120.1.sm.mkhc, Zpz_sc00206.1.g00540.1.am.mk, Zpz_sc00406.1.g00260.1.sm.mk, Zpz_sc02569.1.g00010.1.am.mk, Zpz_sc00560.1.g00200.1.am.mk, Zpz_sc00365.1.g00120.1.sm.mk, Zpz_sc00517.1.g00140.1.sm.mk, Zpz_sc03704.1.g00010.1.am.mkhc, Zpz_sc00890.1.g00210.1.sm.mk, Zpz_sc01668.1.g00090.1.am.mk, Zpz_sc00036.1.g00480.1.sm.mk, Zpz_sc00699.1.g00210.1.am.mkhc, Zpz_sc00136.1.g00090.1.sm.mkhc, Zpz_sc03579.1.g00010.1.am.mk, Zpz_sc00759.1.g00100.1.sm.mk, Zpz_sc00502.1.g00030.1.am.mk, Zpz_sc02879.1.g00010.1.am.mk, Zpz_sc01559.1.g00030.1.sm.mkhc, Zpz_sc01382.1.g00040.1.am.mk, Zpz_sc02317.1.g00090.1.am.mk, Zpz_sc00932.1.g00070.1.sm.mk, Zpz_sc02357.1.g00080.1.sm.mkhc, Zpz_sc00365.1.g00030.1.sm.mkhc, Zpz_sc00043.1.g00490.1.am.mk,
Zpz_sc01506.1.g00080.1.sm.mkhc, Zpz_sc03033.1.g00030.1.sm.mkhc, Zpz_sc01540.1.g00060.1.sm.mk, Zpz_sc02153.1.g00140.1.sm.mkhc, Zpz_sc00629.1.g00090.1.sm.mk, Zpz_sc00418.1.g00220.1.sm.mkhc, Zpz_sc01120.1.g00110.1.am.mk, Zpz_sc03196.1.g00020.1.am.mkhc, Zpz_sc01708.1.g00070.1.sm.mkhc, Zpz_sc02146.1.g00050.1.am.mkhc, Zpz_sc00555.1.g00120.1.am.mkhc, Zpz_sc00257.1.g00150.1.sm.mkhc, Zpz_sc02317.1.g00110.1.am.mk, Zpz_sc02378.1.g00070.1.sm.mk, Zpz_sc01882.1.g00020.1.sm.mkhc, Zpz_sc00562.1.g00010.1.sm.mk, Zpz_sc00843.1.g00290.1.am.mk, Zpz_sc00979.1.g00080.1.sm.mk, Zpz_sc06100.1.g00020.1.sm.mkhc, Zpz_sc01577.1.g00090.1.am.mkhc, Zpz_sc02602.1.g00020.1.am.mk, Zpz_sc02235.1.g00120.1.sm.mkhc, Zpz_sc04984.1.g00020.1.am.mk, Zpz_sc03992.1.g00010.1.am.mk, Zpz_sc01447.1.g00040.1.am.mk,
Zpz_sc00022.1.g00690.1.am.mk, Zpz_sc03217.1.g00010.1.am.mk, Zpz_sc03296.1.g00030.1.am.mkhc, Zpz_sc00022.1.g00540.1.am.mkhc, Zpz_sc03281.1.g00060.1.sm.mkhc, Zpz_sc01782.1.g00110.1.am.mk, Zpz_sc00907.1.g00310.1.sm.mk, Zpz_sc04034.1.g00030.1.sm.mkhc, Zpz_sc01318.1.g00050.1.sm.mkhc, Zpz_sc03217.1.g00020.1.am.mk, Zpz_sc01264.1.g00040.1.sm.mkhc, Zpz_sc00274.1.g00130.1.sm.mkhc, Zpz_sc00052.1.g00300.1.am.mkhc, Zpz_sc01555.1.g00090.1.am.mk, Zpz_sc00843.1.g00130.1.am.mk, Zpz_sc00923.1.g00150.1.am.mkhc, Zpz_sc04651.1.g00010.1.am.mk, Zpz_sc00306.1.g00040.1.sm.mkhc, Zpz_sc00057.1.g00130.1.sm.mkhc, Zpz_sc01731.1.g00060.1.sm.mkhc, Zpz_sc00350.1.g00200.1.am.mk, Zpz_sc01078.1.g00240.1.sm.mk, Zpz_sc02497.1.g00070.1.am.mk, Zpz_sc00482.1.g00040.1.sm.mkhc, Zpz_sc00097.1.g00720.1.am.mkhc,
Zpz_sc00817.1.g00060.1.am.mk, Zpz_sc00189.1.g00240.1.sm.mkhc, Zpz_sc00001.1.g01070.1.sm.mkhc, Zpz_sc01928.1.g00130.1.sm.mkhc, Zpz_sc01188.1.g00140.1.sm.mkhc, Zpz_sc00049.1.g00040.1.sm.mkhc, Zpz_sc01753.1.g00010.1.am.mk, Zpz_sc00703.1.g00150.1.sm.mkhc, Zpz_sc01482.1.g00090.1.sm.mk, Zpz_sc01330.1.g00120.1.am.mk, Zpz_sc00138.1.g00170.1.am.mk, Zpz_sc00109.1.g00700.1.am.mk, Zpz_sc00837.1.g00090.1.sm.mkhc, Zpz_sc01864.1.g00110.1.am.mk, Zpz_sc02048.1.g00040.1.sm.mkhc, Zpz_sc04979.1.g00020.1.am.mk, Zpz_sc00003.1.g01280.1.am.mk, Zpz_sc01760.1.g00100.1.am.mkhc, Zpz_sc00091.1.g00750.1.am.mk, Zpz_sc00344.1.g00390.1.am.mk, Zpz_sc01367.1.g00040.1.sm.mk, Zpz_sc00871.1.g00120.1.am.mk, Zpz_sc01731.1.g00100.1.am.mk, Zpz_sc02451.1.g00100.1.sm.mkhc, Zpz_sc01579.1.g00160.1.sm.mkhc,
Zpz_sc00425.1.g00290.1.sm.mkhc, Zpz_sc00314.1.g00190.1.sm.mk, Zpz_sc03477.1.g00030.1.am.mkhc, Zpz_sc00371.1.g00400.1.sm.mkhc, Zpz_sc02544.1.g00020.1.sm.mk, Zpz_sc00385.1.g00570.1.sm.mk, Zpz_sc00857.1.g00270.1.sm.mkhc, Zpz_sc01954.1.g00070.1.am.mkhc, Zpz_sc01286.1.g00020.1.am.mk, Zpz_sc01228.1.g00180.1.sm.mk, Zpz_sc01742.1.g00140.1.sm.mk, Zpz_sc01559.1.g00080.1.am.mk, Zpz_sc00434.1.g00270.1.am.mk, Zpz_sc00550.1.g00090.1.sm.mkhc, Zpz_sc01003.1.g00090.1.sm.mk, Zpz_sc00635.1.g00060.1.am.mk, Zpz_sc00022.1.g00510.1.sm.mkhc, Zpz_sc01892.1.g00070.1.am.mk, Zpz_sc01591.1.g00150.1.sm.mkhc, Zpz_sc02641.1.g00010.1.am.mk, Zpz_sc01898.1.g00050.1.am.mk, Zpz_sc01559.1.g00110.1.am.mk, Zpz_sc00260.1.g00200.1.sm.mkhc, Zpz_sc00517.1.g00030.1.am.mk, Zpz_sc01290.1.g00020.1.sm.mkhc,
Zpz_sc00013.1.g00100.1.sm.mkhc, Zpz_sc04408.1.g00010.1.es.mkhc, Zpz_sc00152.1.g00030.1.am.mk, Zpz_sc03062.1.g00060.1.am.mk, Zpz_sc02440.1.g00010.1.sm.mk, Zpz_sc06046.1.g00030.1.am.mk, Zpz_sc00174.1.g00200.1.sm.mkhc, Zpz_sc02393.1.g00040.1.sm.mk, Zpz_sc00266.1.g00210.1.sm.mk, Zpz_sc01269.1.g00040.1.sm.mk, Zpz_sc02765.1.g00070.1.sm.mkhc, Zpz_sc00181.1.g00270.1.sm.mkhc, Zpz_sc02218.1.g00140.1.sm.mkhc, Zpz_sc05231.1.g00010.1.am.mk, Zpz_sc03369.1.g00020.1.am.mk, Zpz_sc02549.1.g00020.1.sm.mkhc, Zpz_sc03279.1.g00010.1.sm.mk, Zpz_sc02696.1.g00080.1.sm.mk, Zpz_sc00019.1.g00180.1.am.mk, Zpz_sc00067.1.g00060.1.am.mk, Zpz_sc02389.1.g00030.1.am.mk, Zpz_sc00892.1.g00080.1.sm.mkhc, Zpz_sc00063.1.g00170.1.am.mkhc, Zpz_sc00840.1.g00110.1.am.mk, Zpz_sc01745.1.g00130.1.sm.mk,
Zpz_sc04830.1.g00020.1.sm.mk, Zpz_sc00587.1.g00130.1.sm.mkhc, Zpz_sc00697.1.g00190.1.sm.mkhc, Zpz_sc00747.1.g00070.1.sm.mk, Zpz_sc01807.1.g00030.1.am.mk, Zpz_sc00355.1.g00060.1.sm.mkhc, Zpz_sc00800.1.g00310.1.sm.mk, Zpz_sc03283.1.g00030.1.sm.mkhc, Zpz_sc01020.1.g00070.1.sm.mkhc, Zpz_sc02078.1.g00060.1.sm.mk, Zpz_sc02167.1.g00140.1.sm.mkhc, Zpz_sc02185.1.g00090.1.sm.mkhc, Zpz_sc02284.1.g00050.1.am.mk, Zpz_sc03844.1.g00040.1.am.mk, Zpz_sc01270.1.g00070.1.sm.mk, Zpz_sc03003.1.g00050.1.sm.mkhc, Zpz_sc03090.1.g00040.1.sm.mk, Zpz_sc00039.1.g00660.1.am.mk, Zpz_sc01954.1.g00100.1.sm.mkhc, Zpz_sc06118.1.g00020.1.am.mk, Zpz_sc00822.1.g00020.1.sm.mk, Zpz_sc00104.1.g00430.1.am.mk, Zpz_sc01775.1.g00100.1.sm.mk, Zpz_sc00636.1.g00220.1.sm.mkhc, Zpz_sc00635.1.g00160.1.sm.mk,
Zpz_sc01222.1.g00210.1.sm.mkhc, Zpz_sc00627.1.g00180.1.sm.mkhc, Zpz_sc00926.1.g00050.1.am.mk, Zpz_sc02953.1.g00050.1.am.mk, Zpz_sc00585.1.g00270.1.sm.mkhc, Zpz_sc00165.1.g00070.1.sm.mk, Zpz_sc01928.1.g00120.1.sm.mkhc, Zpz_sc00267.1.g00160.1.sm.mk, Zpz_sc00747.1.g00060.1.am.mk, Zpz_sc01309.1.g00090.1.sm.mkhc, Zpz_sc06357.1.g00010.1.am.mk, Zpz_sc00275.1.g00330.1.sm.mk, Zpz_sc01034.1.g00120.1.am.mkhc, Zpz_sc00058.1.g00740.1.am.mk, Zpz_sc02779.1.g00030.1.am.mk, Zpz_sc00530.1.g00090.1.sm.mkhc, Zpz_sc02399.1.g00070.1.am.mkhc, Zpz_sc01578.1.g00110.1.am.mk, Zpz_sc01326.1.g00030.1.am.mk, Zpz_sc04000.1.g00040.1.sm.mkhc, Zpz_sc09383.1.g00010.1.am.mk, Zpz_sc03315.1.g00020.1.sm.mkhc, Zpz_sc02366.1.g00110.1.sm.mkhc, Zpz_sc02028.1.g00050.1.am.mkhc, Zpz_sc00177.1.g00080.1.sm.mkhc,
Zpz_sc00531.1.g00150.1.sm.mkhc, Zpz_sc00141.1.g00360.1.sm.mk, Zpz_sc01663.1.g00110.1.sm.mk, Zpz_sc01808.1.g00100.1.sm.mkhc, Zpz_sc03688.1.g00040.1.am.mk, Zpz_sc00926.1.g00060.1.am.mk
